# Alanine, aspartate and glutamate metabolism - Yoonia algicola
KEGG pathway yag00250
Organism: Yoonia algicola (Prokaryotes > Bacteria > Alphaproteobacteria > Yoonia)
Genes are placed on KEGG's reference pathway by orthology. The organism may not use every step.
Only part of this genome's gene assignments is listed here.
Class: Metabolism > Amino acid metabolism

## Reactions
  L-Glutamate <=> Ammonia + 2-Oxoglutarate. L-Glutamate + NADP+ + H2O <=> 2-Oxoglutarate + Ammonia + NADPH + H+ (R00248, EC 1.4.1.13). Catalysed by glutamate synthase (NADPH) large chain: gltB (AABB28_13385).
  L-Glutamine + 2-Oxoglutarate => L-Glutamate. 2 L-Glutamate + NADP+ <=> L-Glutamine + 2-Oxoglutarate + NADPH + H+ (R00114, EC 1.4.1.13). Catalysed by glutamate synthase (NADPH) large chain: gltB.
  L-Glutamate => L-Glutamine. ATP + L-Glutamate + Ammonia <=> ADP + Orthophosphate + L-Glutamine (R00253, EC 6.3.1.2). Catalysed by glutamine synthetase: AABB28_08190, AABB28_16000.
  L-Glutamine => Ammonia + L-Glutamate. L-Glutamine + H2O <=> L-Glutamate + Ammonia (R00256, EC 3.5.1.2, 6.3.5.5). Catalysed by carbamoyl-phosphate synthase small subunit: carA (AABB28_02425); phosphoribosylformylglycinamidine synthase subunit PurQ / glutaminase: purQ (AABB28_04105).
  L-Glutamine => Carbamoyl phosphate. 2 ATP + L-Glutamine + HCO3- + H2O <=> 2 ADP + Orthophosphate + L-Glutamate + Carbamoyl phosphate (R00575, EC 6.3.5.5). Catalysed by carbamoyl-phosphate synthase small subunit: carA.
  L-Glutamine => 5-Phosphoribosylamine. 5-Phosphoribosylamine + Diphosphate + L-Glutamate <=> L-Glutamine + 5-Phospho-alpha-D-ribose 1-diphosphate + H2O (R01072, EC 2.4.2.14). Catalysed by amidophosphoribosyltransferase: purF (AABB28_02980).
  (S)-1-Pyrroline-5-carboxylate <=> L-Glutamate. (S)-1-Pyrroline-5-carboxylate + NAD+ + 2 H2O <=> L-Glutamate + NADH + H+ (R00707, EC 1.2.1.88). Catalysed by RHH-type transcriptional regulator, proline utilization regulon repressor / proline dehydrogenase / delta 1-pyrroline-5-carboxylate dehydrogenase: putA (AABB28_00235).
  (S)-1-Pyrroline-5-carboxylate <=> L-Glutamate. (S)-1-Pyrroline-5-carboxylate + NADP+ + 2 H2O <=> L-Glutamate + NADPH + H+ (R00708, EC 1.2.1.88). Catalysed by RHH-type transcriptional regulator, proline utilization regulon repressor / proline dehydrogenase / delta 1-pyrroline-5-carboxylate dehydrogenase: putA.
  Pyruvate => L-Alanine. L-Alanine + NAD+ + H2O <=> Pyruvate + Ammonia + NADH + H+ (R00396, EC 1.4.1.1). Catalysed by alanine dehydrogenase: ald (AABB28_12160).
  L-Alanine => Pyruvate. L-Alanine + Glyoxylate <=> Pyruvate + Glycine (R00369, EC 2.6.1.44). Catalysed by alanine-glyoxylate transaminase / serine-glyoxylate transaminase / serine-pyruvate transaminase: AABB28_00170.
  N6-(1,2-Dicarboxyethyl)-AMP => Fumarate. N6-(1,2-Dicarboxyethyl)-AMP <=> Fumarate + AMP (R01083, EC 4.3.2.2). Catalysed by adenylosuccinate lyase: purB (AABB28_06745).
  N-(L-Arginino)succinate => Fumarate. N-(L-Arginino)succinate <=> Fumarate + L-Arginine (R01086, EC 4.3.2.1). Catalysed by argininosuccinate lyase: argH (AABB28_11715).
